Thiamine metabolism - Ferrovibrio terrae
KEGG pathway fer00730
Organism: Ferrovibrio terrae (Prokaryotes > Bacteria > Alphaproteobacteria > Ferrovibrio)
Projected from a reference pathway through KEGG orthologs, so not all of it need apply to this organism.
Class: Metabolism > Metabolism of cofactors and vitamins

Thiamine biosynthesis, prokaryotes, AIR (+ DXP/tyrosine) => TMP/TPP (module M00127, partly present):
1. Sulfur-carrier protein => Adenylyl-[sulfur-carrier protein]. Reaction R07459. No gene is listed for this step.
2. Adenylyl-[sulfur-carrier protein] => Thiocarboxy-[sulfur-carrier protein]. Reaction R07461. No gene is listed for this step.
3. New starting compound: L-Tyrosine => Iminoglycine. Reaction R10246. No gene is listed for this step.
4. 1-Deoxy-D-xylulose 5-phosphate + Iminoglycine + Thiocarboxy-[sulfur-carrier protein] => 2-[(2R,5Z)-2-Carboxy-4-methylthiazol-5(2H)-ylidene]ethyl phosphate. 1-Deoxy-D-xylulose 5-phosphate + Iminoglycine + Thiocarboxy-[sulfur-carrier protein] <=> 2-[(2R,5Z)-2-Carboxy-4-methylthiazol-5(2H)-ylidene]ethyl phosphate + Sulfur-carrier protein + 2 H2O (R10247, EC 2.8.1.10). Catalysed by thiazole synthase: thiS (FNB15_19075).
5. 2-[(2R,5Z)-2-Carboxy-4-methylthiazol-5(2H)-ylidene]ethyl phosphate => 2-(2-Carboxy-4-methylthiazol-5-yl)ethyl phosphate. Reaction R09977. No gene is listed for this step.
6. New starting compound: Aminoimidazole ribotide => 4-Amino-2-methyl-5-(phosphooxymethyl)pyrimidine. Aminoimidazole ribotide + S-Adenosyl-L-methionine <=> 4-Amino-2-methyl-5-(phosphooxymethyl)pyrimidine + 5'-Deoxyadenosine + L-Methionine + Formate + CO (R03472, EC 4.1.99.17). Catalysed by phosphomethylpyrimidine synthase: thiC (FNB15_02565).
7. 4-Amino-2-methyl-5-(phosphooxymethyl)pyrimidine => 4-Amino-5-hydroxymethyl-2-methylpyrimidine diphosphate. ATP + 4-Amino-2-methyl-5-(phosphooxymethyl)pyrimidine <=> ADP + 4-Amino-5-hydroxymethyl-2-methylpyrimidine diphosphate (R04509, EC 2.7.4.7). Catalysed by hydroxymethylpyrimidine/phosphomethylpyrimidine kinase: thiD (FNB15_01895).
8. 4-Amino-5-hydroxymethyl-2-methylpyrimidine diphosphate + 2-(2-Carboxy-4-methylthiazol-5-yl)ethyl phosphate => Thiamin monophosphate. 4-Amino-5-hydroxymethyl-2-methylpyrimidine diphosphate + 2-(2-Carboxy-4-methylthiazol-5-yl)ethyl phosphate <=> Thiamin monophosphate + Diphosphate + CO2 (R10712, EC 2.5.1.3). Catalysed by thiamine-phosphate pyrophosphorylase: thiE (FNB15_11815), FNB15_01190.
9. Thiamin monophosphate => Thiamin diphosphate. ATP + Thiamin monophosphate <=> ADP + Thiamin diphosphate (R00617, EC 2.7.4.16). Catalysed by thiamine-monophosphate kinase: thiL (FNB15_16555).

Thiamine salvage pathway, HMP/HET => TMP (module M00899, partly present):
1. 5-(2-Hydroxyethyl)-4-methylthiazole => 4-Methyl-5-(2-phosphooxyethyl)thiazole. Reaction R04448. No gene is listed for this step.
2. New starting compound: 4-Amino-5-hydroxymethyl-2-methylpyrimidine => 4-Amino-2-methyl-5-(phosphooxymethyl)pyrimidine. ATP + 4-Amino-5-hydroxymethyl-2-methylpyrimidine <=> ADP + 4-Amino-2-methyl-5-(phosphooxymethyl)pyrimidine (R03471, EC 2.7.1.49). Catalysed by hydroxymethylpyrimidine/phosphomethylpyrimidine kinase: thiD.
3. 4-Amino-2-methyl-5-(phosphooxymethyl)pyrimidine => 4-Amino-5-hydroxymethyl-2-methylpyrimidine diphosphate. Reaction R04509 (thiD), as in step 7 of module M00127.
4. 4-Amino-5-hydroxymethyl-2-methylpyrimidine diphosphate + 4-Methyl-5-(2-phosphooxyethyl)thiazole => Thiamin monophosphate. 4-Amino-5-hydroxymethyl-2-methylpyrimidine diphosphate + 4-Methyl-5-(2-phosphooxyethyl)thiazole <=> Diphosphate + Thiamin monophosphate (R03223, EC 2.5.1.3). Catalysed by thiamine-phosphate pyrophosphorylase: thiE, FNB15_01190.

Further reactions:
  Thiamin diphosphate => Thiamin triphosphate. Thiamin diphosphate + ADP <=> Thiamin triphosphate + AMP (R11319, EC 2.7.4.3). Catalysed by adenylate kinase: FNB15_17350.
  D-Glyceraldehyde 3-phosphate + Pyruvate => 1-Deoxy-D-xylulose 5-phosphate. Pyruvate + D-Glyceraldehyde 3-phosphate <=> 1-Deoxy-D-xylulose 5-phosphate + CO2 (R05636, EC 2.2.1.7). Catalysed by 1-deoxy-D-xylulose-5-phosphate synthase: FNB15_10655.
  [Enzyme]-cysteine + L-Cysteine => [Enzyme]-S-sulfanylcysteine. [Enzyme]-cysteine + L-Cysteine <=> [Enzyme]-S-sulfanylcysteine + L-Alanine (R07460, EC 2.8.1.7). Catalysed by cysteine desulfurase: FNB15_13940.
